# Vancomycin resistance - 'Nostoc azollae' 0708
KEGG pathway naz01502
Organism: 'Nostoc azollae' 0708 (Prokaryotes > Bacteria > Cyanobacteriota > Trichormus)
The steps and any description are KEGG's general ones. This genome's genes are matched to them by orthology.
Only part of this genome's gene assignments is listed here.
Class: Human Diseases > Drug resistance: antimicrobial

Vancomycin (VCM) is a glycopeptide antibiotic agent that inhibits the synthesis of peptidolgycan in the production of bacterial cell walls. It is active in most Gram-positive bacteria and acts by binding to the D-Ala-D-Ala C-terminus of pentapeptide, thus blocking the addition of subunits to the peptidoglycan backbone. The resistance to VCM was first described among enterococci in the late 1980s in Europe. Subsequently, vancomycin-resistant enteococci (VRE) have been observed in many countries. The genes encoding resistance are carried on plasmids that can tranfer themselves from cell to cell and on tranponsons that can jump from plamids to the chromosome. Up to now, at least six resistance operon types are characterized, namely VanA, VanB, VanC, VanD, VanE and VanG. The VanA and VanB operons are detected on plasmids or in the chromosome, whereas the rest are found in the chromosome. In addition, Streptomyces, which is non-pathogenic, non-glycopeptide-producing actinomycete, also shows high-level resistance to VCM. In Streptomyces, novel genes (vanK and vanJ) are characterized with no counterparts found in the resistance clusters of pathogenic bacteria. The expression of vancomycin resistance pathway is induced by the VanS-VanR two component system, and D-Ala-D-Lac or D-Ala-D-Ser dipsipeptides are formed in place of D-Ala-D-Ala dipeptide. Thus, VCM cannot bind to pentadepsipeptide[D-Lac] or pentadepsipeptide[D-Ser]. The D-Ala-D-Lac variation shows high levels of resistance to VCM, especially in VanA type, wheras the D-Ala-D-Ser variation shows low levels of resistance. The modified pepidoglycan can interact with cross-linking enzymes (PBPs), thus cell wall is successfully formed.

[Genes]
- Aazo_0702: phospho-N-acetylmuramoyl-pentapeptide-transferase [K01000; EC 2.7.8.13]
- Aazo_0412: alanine racemase [K01775; EC 5.1.1.1]
- Aazo_0272: D-alanine-D-alanine ligase [K01921; EC 6.3.2.4]
- Aazo_0537: UDP-N-acetylmuramoylalanyl-D-glutamyl-2,6-diaminopimelate/D-alanyl-D-alanyl ligase [K01929; EC 6.3.2.10]
- Aazo_3601: UDP-N-acetylglucosamine--N-acetylmuramyl-(pentapeptide) pyrophosphoryl-undecaprenol N-acetylglucosamine transferase [K02563; EC 2.4.1.227]
- Aazo_3932: zinc D-Ala-D-Ala carboxypeptidase [K07260; EC 3.4.17.14]
- Aazo_0087: zinc D-Ala-D-Ala dipeptidase [K08641; EC 3.4.13.22]
